# Predicted complex CFH-CFHR3
Organism: Homo sapiens
Complex Portal accession: CPX-19611

Components:
CFH (Complement factor H, UniProt P08603)
CFHR3 (Complement factor H-related protein 3, UniProt Q02985)

hu.MAP: huMAP3_00385.1
Evidence: machine learning method evidence used in automatic assertion (ECO:0008004)